# Longevity regulating pathway - multiple species - Electrophorus electricus (electric eel)
KEGG pathway eee04213
Organism: Electrophorus electricus (electric eel) (Eukaryotes > Animals > Fishes > Gymnotiformes)
Projected from a reference pathway through KEGG orthologs, so not all of it need apply to this organism.
Class: Organismal Systems > Aging

Aging is a complex process of accumulation of molecular, cellular, and organ damage, leading to loss of function and increased vulnerability to disease and death. Despite the complexity of aging, recent work has shown that dietary restriction (DR) and genetic down-regulation of nutrient-sensing pathways, namely IIS (insulin/insulin-like growth factor signalling) and TOR (target-of- rapamycin) can substantially increase healthy life span of laboratory model organisms. These nutrient signaling pathways are conserved in various organisms. In worms, flies, and mammals, DR reduces signalling through IIS/TOR pathways, deactivating the PI3K/Akt/TOR intracellular signalling cascade and consequently activating the antiaging FOXO family transcription factor(s). In yeast, the effects of DR on life- span extension are associated with reduced activities of the TOR/Sch9 and Ras/PKA pathways and require the serine-threonine kinase Rim15 and transcription factors Gis1 and Msn2/4. These transcription factors (FOXO, DAF-16, Gis1, and Msn2/4) transactivate genes involved in resistance to oxidative stress, energy metabolism, DNA damage repair, glucose metabolism, autophagy and protection of proteins by chaperones.

[Interactions and regulation (reference wiring, genes placed by orthology)]
- Key: -> activation, -| inhibition, => induced expression, =| repressed expression, --- binding, -+- dissociation, ..> indirect effect, -/- lost interaction, ... state change.
- ins -> insra
- insra -> irs1 group (irs1, irs4b, irs2a, irs4a, irs2b, si:ch73-335l21.1)
- irs1 group -> pik3ca group (pik3ca, pik3cd, pik3cb, pik3r3b, pik3r3a, pik3r1)
- pik3ca group -> Phosphatidylinositol-3,4,5-trisphosphate
- Phosphatidylinositol-3,4,5-trisphosphate -> akt2 group (akt2, akt1, akt3a, akt3b)
- akt2 group -> adcy1b group (adcy1b, adcy1a, adcy2a, adcy2b, adcy3a, adcy5, adcy6a, adcy7, adcy8, adcy9b, adcy9a, 113591496 [ADCY4], 113591158 [ADCY6])
- akt2 group -| foxo1a group (foxo1a, foxo1b, foxo3a, foxo3b) (phosphorylation)
- akt2 group -> mtor/rptor/akt1s1 (phosphorylation)
- akt2 group -> prkaa1 group (prkaa1, prkaa2, prkab1a, prkab1b, prkab2, prkag2b, prkag2a, prkag3b, prkag1, prkag3a) (indirect effect)
- adcy1b group -> 3',5'-Cyclic AMP
- 3',5'-Cyclic AMP -> prkacba group (prkacba, prkacaa, prkacbb, prkacab)
- prkacba group -| foxo1a group (phosphorylation)
- foxo1a group => sod2; cat; atg5
- prkaa1 group -| mtor/rptor/akt1s1
- mtor/rptor/akt1s1 -> rps6kb1b/113568160 [RPS6KB] (phosphorylation)
- igf1 -> igf1ra/igf1rb
- igf1ra/igf1rb -> hrasb group (hrasb, hrasa, kras, nras, zgc:55558)
- hrasb group -> pik3ca group
- ins/igf1 -> igf1ra/igf1rb
- igf1ra/igf1rb -> irs1/si:ch73-335l21.1; pik3ca group
- irs1/si:ch73-335l21.1 -> pik3ca group
- akt2 group -| foxo3a/foxo3b (phosphorylation)
- akt2 group -> mtor/rptor (phosphorylation)
- foxo3a/foxo3b => sod2/sod1; hsc70 group (hsc70, hspa8b, cryabb, 113580846 [HSPA1_6_8])
- mtor/rptor -> rps6kb1b/113568160 [RPS6KB] (phosphorylation)
- mtor/rptor -| eif4ebp2
- eif4ebp2 => sod2/sod1; hsc70 group
- sirt1 -> foxo1a group
- prkaa1 group -| mtor/rptor
- hdac1/hdac2 -| sirt1 (indirect effect)
- insra -> irs1/si:ch73-335l21.1; pik3ca/pik3cd/pik3cb
- irs1/si:ch73-335l21.1 -> pik3ca/pik3cd/pik3cb
- pik3ca/pik3cd/pik3cb -> Phosphatidylinositol-3,4,5-trisphosphate
- foxo3a/foxo3b => sod2; cat
- sirt1 -> foxo3a/foxo3b

[Genes]
- pik3ca (113568728): phosphatidylinositol 4,5-bisphosphate 3-kinase catalytic subunit alpha isoform [K00922; EC 2.7.1.153]
- pik3cd (113581289): phosphatidylinositol 4,5-bisphosphate 3-kinase catalytic subunit delta isoform [K00922; EC 2.7.1.153]
- pik3cb (113584997): phosphatidylinositol 4,5-bisphosphate 3-kinase catalytic subunit beta isoform isoform X1 [K00922; EC 2.7.1.153]
- pik3r3b (113567981): phosphatidylinositol 3-kinase regulatory subunit gamma isoform X1 [K02649]
- pik3r3a (113587165): phosphatidylinositol 3-kinase regulatory subunit gamma-like isoform X1 [K02649]
- pik3r1 (113588232): phosphatidylinositol 3-kinase regulatory subunit alpha isoform X1 [K02649]
- hrasb (113579694): GTPase HRas [K02833]
- hrasa (113581312): GTPase HRas [K02833]
- hsc70 (113568294): heat shock cognate 71 kDa protein-like isoform X1 [K03283]
- hspa8b (113578453): heat shock cognate 71 kDa protein [K03283]
- 113580846: heat shock 70 kDa protein [K03283]
- clpb (113581587): ATP-dependent Clp protease ATP-binding subunit ClpB [K03695]
- cat (113573651): catalase [K03781; EC 1.11.1.6]
- prkacba (113581910): cAMP-dependent protein kinase catalytic subunit beta isoform X1 [K04345; EC 2.7.11.11]
- prkacaa (113587857): cAMP-dependent protein kinase catalytic subunit alpha isoform X1 [K04345; EC 2.7.11.11]
- prkacbb (113591278): cAMP-dependent protein kinase catalytic subunit beta isoform X1 [K04345; EC 2.7.11.11]
- prkacab (113592026): cAMP-dependent protein kinase catalytic subunit alpha-like [K04345; EC 2.7.11.11]
- akt2 (113568414): RAC-beta serine/threonine-protein kinase [K04456; EC 2.7.11.1]
- akt1 (113571342): RAC-alpha serine/threonine-protein kinase isoform X1 [K04456; EC 2.7.11.1]
- akt3a (113578378): RAC-gamma serine/threonine-protein kinase isoform X1 [K04456; EC 2.7.11.1]
- akt3b (113579639): RAC-gamma serine/threonine-protein kinase-like [K04456; EC 2.7.11.1]
- ins (113591428): insulin [K04526]
- insra (113584152): insulin receptor-like [K04527; EC 2.7.10.1]
- sod2 (113570553): superoxide dismutase [Mn], mitochondrial [K04564; EC 1.15.1.1]
- sod1 (113571779): superoxide dismutase [Cu-Zn] [K04565; EC 1.15.1.1]
- 113568160: ribosomal protein S6 kinase beta-2-like isoform X1 [K04688; EC 2.7.11.1]
- rps6kb1b (113584368): ribosomal protein S6 kinase beta-1 [K04688; EC 2.7.11.1]
- igf1ra (113573593): insulin-like growth factor 1 receptor [K05087; EC 2.7.10.1]
- igf1rb (113586501): insulin-like growth factor 1 receptor [K05087; EC 2.7.10.1]
- igf1 (113584584): insulin-like growth factor I [K05459]
- hdac1 (113587712): histone deacetylase 1 [K06067; EC 3.5.1.98]
- hdac2 (113590566): histone deacetylase 2 [K06067; EC 3.5.1.98]
- irs4b (113576562): insulin receptor substrate 2 [K07187]
- irs2a (113578495): insulin receptor substrate 2 [K07187]
- irs4a (113582842): insulin receptor substrate 2 [K07187]
- irs2b (113591396): insulin receptor substrate 2 [K07187]
- prkaa1 (113570222): 5'-AMP-activated protein kinase catalytic subunit alpha-1 [K07198; EC 2.7.11.31]
- prkaa2 (113589709): 5'-AMP-activated protein kinase catalytic subunit alpha-2 [K07198; EC 2.7.11.31]
- prkab1a (113568139): 5'-AMP-activated protein kinase, regulatory beta subunit [K07199]
- prkab1b (113584832): 5'-AMP-activated protein kinase, regulatory beta subunit [K07199]
- prkab2 (113592101): 5'-AMP-activated protein kinase, regulatory beta subunit [K07199]
- prkag2b (113570062): 5'-AMP-activated protein kinase, regulatory gamma subunit [K07200]
- prkag2a (113573808): 5'-AMP-activated protein kinase, regulatory gamma subunit [K07200]
- prkag3b (113578530): 5'-AMP-activated protein kinase, regulatory gamma subunit [K07200]
- prkag1 (113581537): 5'-AMP-activated protein kinase subunit gamma-1 [K07200]
- prkag3a (113587227): 5'-AMP-activated protein kinase, regulatory gamma subunit [K07200]
- foxo1a (113578626): forkhead box protein O1 isoform X1 [K07201]
- foxo1b (113590924): forkhead box protein O1 [K07201]
- mtor (113584326): serine/threonine-protein kinase mTOR [K07203; EC 2.7.11.1]
- rptor (113578854): regulatory-associated protein of mTOR [K07204]
- kras (113588524): GTPase KRas isoform X1 [K07827]
- zgc:55558 (113589852): GTPase HRas-like [K07827]
- nras (113577375): GTPase NRas [K07828]
- adcy1b (113582988): adenylate cyclase type 1-like [K08041; EC 4.6.1.1]
- adcy1a (113588648): adenylate cyclase type 1-like [K08041; EC 4.6.1.1]
- adcy2a (113578463): adenylate cyclase type 2-like isoform X1 [K08042; EC 4.6.1.1]
- adcy2b (113590334): adenylate cyclase type 2-like isoform X1 [K08042; EC 4.6.1.1]
- adcy3a (113583134): adenylate cyclase type 3 isoform X1 [K08043; EC 4.6.1.1]
- 113591496: adenylate cyclase type 4-like [K08044; EC 4.6.1.1]
- adcy5 (113567484): adenylate cyclase type 5 isoform X1 [K08045; EC 4.6.1.1]
- adcy6a (113583096): adenylate cyclase type 6 [K08046; EC 4.6.1.1]
- 113591158: adenylate cyclase type 6-like [K08046; EC 4.6.1.1]
- adcy7 (113581231): adenylate cyclase type 2-like [K08047; EC 4.6.1.1]
- adcy8 (113584128): adenylate cyclase type 8 [K08048; EC 4.6.1.1]
- adcy9b (113576829): adenylate cyclase type 9-like [K08049; EC 4.6.1.1]
- adcy9a (113580690): adenylate cyclase type 9-like [K08049; EC 4.6.1.1]
- atg5 (113581711): autophagy protein 5 isoform X1 [K08339]
- foxo3a (113567534): forkhead box protein O3 [K09408]
- foxo3b (113580767): forkhead box protein O3 [K09408]
- cryabb (113591352): crystallin, alpha B [K09542]
- sirt1 (113567518): NAD-dependent protein deacetylase sirtuin-1 isoform X1 [K11411; EC 2.3.1.286]
- irs1 (113588983): insulin receptor substrate 1 [K16172]
- si:ch73-335l21.1 (113591002): insulin receptor substrate 1 [K16172]
- akt1s1 (113587138): proline-rich AKT1 substrate 1 [K16184]
- eif4ebp2 (113580959): eukaryotic translation initiation factor 4E binding protein 2 [K18644]
